Amino acids and related molecules in Desulfotomaculum hydrothermale Lam5 DSM 18033
Subsystem of EMBL GEMs Desulfotomaculum hydrothermale Lam5 DSM 18033, a genome-scale metabolic model of Desulfotomaculum hydrothermale Lam5 DSM 18033. It holds 8 reactions and 6 genes.
The model file names no subsystems; reactions are grouped by the subsystem or pathway that their identifiers have in BiGG, VMH, KEGG or MetaCyc, so a group may be only a fragment of its pathway.

- N2-Acetyl-L-ornithine + H2O → Acetate + L Ornithine in the cytosol. Acetylornithine deacetylase (EC 3.5.1.14, 3.5.1.16), no gene assigned.
- Carbamoyl phosphate + L Ornithine ⇌ L-Citrulline + H+ + Phosphate in the cytosol. Ornithine carbamoyltransferase (EC 2.1.3.3), encoded by WP_008410921.1.
- N2-Acetyl-L-ornithine + L-Glutamate ⇌ N-Acetyl-L-glutamate + L Ornithine in the cytosol. Ornithine transacetylase (EC 2.3.1.35), encoded by WP_008410915.1.
- D-erythro-1-(Imidazol-4-yl)glycerol 3-phosphate + H+ → H2O + 3-(Imidazol-4-yl)-2-oxopropyl phosphate in the cytosol. Imidazoleglycerol phosphate dehydratase (EC 4.2.1.19), encoded by WP_008413154.1.
- L-Glutamate + 3-(Imidazol-4-yl)-2-oxopropyl phosphate → 2-Oxoglutarate + H+ + L-Histidinol phosphate in the cytosol. Histidinol phosphate transaminase (EC 2.6.1.9), encoded by WP_048818138.1.
- H+ + H2O + 1-(5-Phosphoribosyl)-AMP → 1-(5-Phosphoribosyl)-5-[(5-phosphoribosylamino)methylideneamino]imidazole-4-carboxamide in the cytosol. Phosphoribosyl AMP cyclohydrolase (EC 3.5.4.19), encoded by WP_008413160.1.
- O-Succinyl-L-homoserine + Methanethiol → H+ + L-Methionine + Succinate in the cytosol. O succinylhomoserine lyase  methanethiol (EC 4.2.99.9), no gene assigned.
- L-Aspartate + 2-keto-4-methylthiobutyrate → L-Methionine + Oxaloacetate in the cytosol. 2 keto 4 methylthiobutyrate transamination, encoded by WP_008409980.1.